Pentose phosphate pathway in Bifidobacterium cuniculi LMG 10738
Subsystem of EMBL GEMs Bifidobacterium cuniculi LMG 10738, a genome-scale metabolic model of Bifidobacterium cuniculi LMG 10738. It holds 9 reactions and 7 genes.
The model file names no subsystems; reactions are grouped by the subsystem or pathway that their identifiers have in BiGG, VMH, KEGG or MetaCyc, so a group may be only a fragment of its pathway.

- D-Glucose 6-phosphate + NAD+ -> 6-phospho-D-glucono-1,5-lactone + H+ + NADH in the cytosol. G6PDH1 (EC 1.1.1.363), no gene assigned.
- D-Glucose 6-phosphate + NADP+ <-> 6-phospho-D-glucono-1,5-lactone + H+ + NADPH in the cytosol. Glucose 6-phosphate dehydrogenase (EC 1.1.1.49), encoded by WP_033515463.1.
- 6-phospho-D-glucono-1,5-lactone + H2O -> 6-Phospho-D-gluconate + H+ in the cytosol. 6-phosphogluconolactonase (EC 3.1.1.31), encoded by WP_033515459.1.
- 6-Phospho-D-gluconate + NADP+ -> CO2 + NADPH + D-Ribulose 5-phosphate in the cytosol. Phosphogluconate dehydrogenase (EC 1.1.1.44), encoded by WP_033515457.1.
- D-Ribulose 5-phosphate <-> D-Xylulose 5-phosphate in the cytosol. Ribulose 5-phosphate 3-epimerase (EC 5.1.3.1), encoded by WP_033515895.1.
- Alpha-D-Ribose 5-phosphate + D-Xylulose 5-phosphate <-> Glyceraldehyde 3-phosphate + Sedoheptulose 7-phosphate in the cytosol. Transketolase (EC 2.2.1.1), encoded by WP_033516382.1.
- Glyceraldehyde 3-phosphate + Sedoheptulose 7-phosphate <-> D-Erythrose 4-phosphate + D-Fructose 6-phosphate in the cytosol. Transaldolase (EC 2.2.1.2), encoded by WP_033516383.1.
- D-Erythrose 4-phosphate + D-Xylulose 5-phosphate <-> D-Fructose 6-phosphate + Glyceraldehyde 3-phosphate in the cytosol. Transketolase (EC 2.2.1.1), encoded by WP_033516382.1.
- Alpha-D-Ribose 5-phosphate <-> D-Ribulose 5-phosphate in the cytosol. Ribose-5-phosphate isomerase (EC 5.3.1.6), encoded by WP_033518150.1.